Tetrahydrofolate biosynthesis in Spiroplasma diminutum CUAS-1

Class: Cofactor biosynthesis. Proteins placed by automatic annotation (unreviewed entries).

Sub-pathway: 5,6,7,8-tetrahydrofolate from 7,8-dihydrofolate
Step 1 of 1: dihydrofolate reductase (EC 1.5.1.3). Genes: dfrA (SDIMI_v3c06070, S5M0D5)
  (6S)-5,6,7,8-tetrahydrofolate + NADP(+) = 7,8-dihydrofolate + NADPH + H(+) [RHEA:15009]
